A KEGG organism pathway
Organism: Stenotrophomonas aracearum (Prokaryotes > Bacteria > other Gammaproteobacteria > Stenotrophomonas)
Derived from the reference map by orthology, which does not show that the pathway is active here.
Only part of this genome's gene assignments is listed here.

Reactions:
3-Hydroxypimeloyl-CoA => 3-Oxopimeloyl-CoA. 3-Hydroxypimeloyl-CoA + NAD+ <=> 3-Oxopimeloyl-CoA + NADH + H+ (R05305, EC 1.1.1.35). Catalysed by 3-hydroxyacyl-CoA dehydrogenase / enoyl-CoA hydratase / 3-hydroxybutyryl-CoA epimerase: PDM28_13970.
Crotonoyl-CoA => (S)-3-Hydroxybutanoyl-CoA. (S)-3-Hydroxybutanoyl-CoA <=> Crotonoyl-CoA + H2O (R03026, EC 4.2.1.17). Catalysed by 3-hydroxyacyl-CoA dehydrogenase / enoyl-CoA hydratase / 3-hydroxybutyryl-CoA epimerase: PDM28_13970.

This pathway is Benzoate degradation - Stenotrophomonas aracearum.
KEGG pathway sarc00362
Class: Metabolism > Xenobiotics biodegradation and metabolism
